Organism: Lotus japonicus
Source: MapMan bin assignment (MapMan store resource 543)

Genes assigned to this bin (1):
- lotjagi2g1v0178100

MapMan bin: Cellular respiration > oxidative phosphorylation > cytochrome c oxidase complex > accessory assembly components > membrane insertase component COX18/Oxa1
Identifier: 2.4.5.3.6
Parent bin: Cellular respiration > oxidative phosphorylation > cytochrome c oxidase complex > accessory assembly components
